Tyrosine, Tryptophan, and Phenylalanine Metabolism in Halobacillus hunanensis Marseille P3457
Subsystem of EMBL GEMs Halobacillus hunanensis Marseille P3457, a genome-scale metabolic model of Halobacillus hunanensis Marseille P3457. It holds 21 reactions and 22 genes.
The model file names no subsystems; reactions are grouped by the subsystem or pathway that their identifiers have in BiGG, VMH, KEGG or MetaCyc, so a group may be only a fragment of its pathway.

- D-Erythrose 4-phosphate + H2O + Phosphoenolpyruvate → 2-Dehydro-3-deoxy-D-arabino-heptonate 7-phosphate + Phosphate in the cytosol. 3-deoxy-D-arabino-heptulosonate 7-phosphate synthetase (EC 2.5.1.54), encoded by WP_079530545.1.
- 2-Dehydro-3-deoxy-D-arabino-heptonate 7-phosphate → 3-Dehydroquinate + Phosphate in the cytosol. 3-dehydroquinate synthase (EC 4.2.3.4), encoded by WP_079530128.1.
- 3-Dehydroquinate → 3-Dehydroshikimate + H2O in the cytosol. 3-dehydroquinate dehydratase, irreversible (EC 4.2.1.10), encoded by WP_079525790.1.
- 3-Dehydroshikimate + H+ + Nicotinamide adenine dinucleotide phosphate - reduced ⇌ Nicotinamide adenine dinucleotide phosphate + Shikimate in the cytosol. Shikimate dehydrogenase (EC 1.1.1.282), encoded by WP_079530343.1.
- ATP + Shikimate → ADP + H+ + Shikimate 5-phosphate in the cytosol. Shikimate kinase (EC 2.7.1.71), encoded by WP_079525788.1.
- Phosphoenolpyruvate + Shikimate 5-phosphate ⇌ 5-O-(1-Carboxyvinyl)-3-phosphoshikimate + Phosphate in the cytosol. 3-phosphoshikimate 1-carboxyvinyltransferase (EC 2.5.1.19), encoded by WP_079530124.1.
- 5-O-(1-Carboxyvinyl)-3-phosphoshikimate → Chorismate + Phosphate in the cytosol. Chorismate synthase (EC 4.2.3.5), encoded by WP_079530129.1.
- Chorismate + L-Glutamine → Anthranilate + L-Glutamate + H+ + Pyruvate in the cytosol. Anthranilate synthase (EC 4.1.3.27), encoded by WP_079528710.1 or (WP_079526569.1 and WP_079526581.1).
- Anthranilate + 5-Phospho-alpha-D-ribose 1-diphosphate → Diphosphate + N-(5-Phospho-D-ribosyl)anthranilate in the cytosol. Anthranilate phosphoribosyltransferase (EC 2.4.2.18), encoded by WP_079526571.1 or WP_079528710.1.
- N-(5-Phospho-D-ribosyl)anthranilate → 1-(2-Carboxyphenylamino)-1-deoxy-D-ribulose 5-phosphate in the cytosol. Phosphoribosylanthranilate isomerase (irreversible) (EC 5.3.1.24), encoded by WP_079526575.1.
- 1-(2-Carboxyphenylamino)-1-deoxy-D-ribulose 5-phosphate + H+ → C'-(3-Indolyl)-glycerol 3-phosphate + CO2 + H2O in the cytosol. Indole-3-glycerol-phosphate synthase (EC 4.1.1.48), encoded by WP_079526573.1.
- C'-(3-Indolyl)-glycerol 3-phosphate + L-Serine → Glyceraldehyde 3-phosphate + H2O + L-Tryptophan in the cytosol. Tryptophan synthase (indoleglycerol phosphate) (EC 4.2.1.20), encoded by WP_079526577.1 and WP_079526579.1.
- H2O + L-Tryptophan ⇌ Indole + Ammonium + Pyruvate in the cytosol. Tryptophanase (L-tryptophan) (EC 4.1.99.1), no gene assigned.
- Indole + L-Serine → H2O + L-Tryptophan in the cytosol. Tryptophan synthase (indole) (EC 4.2.1.20), encoded by WP_079526577.1.
- 2-Oxoglutarate + L-Phenylalanine ⇌ L-Glutamate + Phenylpyruvate in the cytosol. Phenylalanine transaminase (EC 2.6.1.9), encoded by WP_079527110.1 or WP_079529980.1 or WP_079530126.1.
- 2-Oxoglutarate + L-Tyrosine ⇌ 3-(4-Hydroxyphenyl)pyruvate + L-Glutamate in the cytosol. Tyrosine transaminase (EC 2.6.1.1, 2.6.1.5, 2.6.1.57), encoded by WP_079527110.1 or WP_079529980.1 or WP_079530126.1.
- 3-(4-Hydroxyphenyl)pyruvate + Coenzyme A + Ferredoxin (oxidized form 4:2) ⇌ CO2 + H+ + 4 Hydroxyphenylacetyl CoA C29H42N7O18P3S + Ferredoxin (reduced form 4:2) in the cytosol. Indolepyruvate ferredoxin oxidoreductase (hydroxyphenylpyvurate), no gene assigned.
- Coenzyme A + Indolepyruvate + Ferredoxin (oxidized form 4:2) ⇌ CO2 + H+ + Ferredoxin (reduced form 4:2) + S-2-(indol-3-yl)acetyl-CoA in the cytosol. Indolepyruvate ferredoxin oxidoreductase, no gene assigned.
- Chorismate → Prephenate in the cytosol. Chorismate mutase (EC 5.4.99.5), encoded by WP_079530127.1 or WP_079530399.1 or WP_079530545.1.
- Nicotinamide adenine dinucleotide + Prephenate → 3-(4-Hydroxyphenyl)pyruvate + CO2 + Nicotinamide adenine dinucleotide - reduced in the cytosol. Prephenate dehydrogenase (EC 1.3.1.12), encoded by WP_079530125.1.
- H+ + Prephenate → CO2 + H2O + Phenylpyruvate in the cytosol. Prephenate dehydratase (EC 4.2.1.91), encoded by WP_079530645.1.

Genes: WP_079526571.1, WP_079528710.1, WP_079526569.1, WP_079526581.1, WP_079530127.1, WP_079530399.1, WP_079530545.1, WP_079530129.1, WP_079530128.1, WP_079525790.1, WP_079526573.1, WP_079527110.1, WP_079529980.1, WP_079530126.1, WP_079530125.1, WP_079530645.1, WP_079526575.1, WP_079530124.1, WP_079530343.1, WP_079525788.1, WP_079526577.1, WP_079526579.1